# Fanconi anemia pathway - Clinocottus analis (woolly sculpin)
KEGG pathway cana03460
Organism: Clinocottus analis (woolly sculpin) (Eukaryotes > Animals > Fishes > other Teleostei)
Genes are placed on KEGG's reference pathway by orthology. The organism may not use every step.
Class: Genetic Information Processing > Replication and repair

Interactions and regulation (reference wiring, genes placed by orthology):
  Key: -> activation, -| inhibition, => induced expression, =| repressed expression, --- binding, -+- dissociation, ..> indirect effect, -/- lost interaction, ... state change.
  The complex of atrip + atr phosphorylates fancm, fancg and fanci
  fancm --- 137799592 [FAAP24]; cenps/cenpx
  137799592 [FAAP24] --- telo2/137799005 [TELO2]
  telo2/137799005 [TELO2] -> atr
  atr phosphorylates 137790037 [BRCA1]
  137779439 [WDR48] -| fancl
  The complex of fancm + fancg + fancl + faap100 + cenps/cenpx + fancc + 137799592 [FAAP24] + hes4/hes1/137782033 [HES1] + fance + fancf ubiquitinates fanci and fancd2
  fancd2 -> brca2; fan1
  brca2 -> rad51
  fan1 -> the complex of mlh1 + pms2
  the complex of blm + rmi1 + rmi2 + top3a/top3b --- fancm; rpa1 group (rpa1, rpa2, rpa3, 137802577 [RFA1], 137785035 [RFA2])
  brip1 --- the complex of palb2 + brca2
  brip1 -> the complex of mlh1 + pms2
  the complex of palb2 + brca2 -> rad51c

Genes:
  rev3l (137785390): DNA polymerase zeta [K02350; EC 2.7.7.7]
  top3a (137787177): DNA topoisomerase III [K03165; EC 5.6.2.1]
  top3b (137805308): DNA topoisomerase III [K03165; EC 5.6.2.1]
  polh (137779681): DNA polymerase eta [K03509; EC 2.7.7.7]
  poli (137805393): DNA polymerase iota [K03510; EC 2.7.7.7]
  polk (137805298): DNA polymerase kappa [K03511; EC 2.7.7.7]
  rev1 (137782719): DNA repair protein REV1 [K03515; EC 2.7.7.-]
  rad51 (137785594): DNA repair protein RAD51 [K04482]
  137782033: hairy and enhancer of split 1 [K06054]
  hes4 (137800327): hairy and enhancer of split 1 [K06054]
  hes1 (137804766): hairy and enhancer of split 1 [K06054]
  atr (137787419): serine/threonine-protein kinase ATR [K06640; EC 2.7.11.1]
  rpa1 (137791151): replication factor A1 [K07466]
  137802577: replication factor A1 [K07466]
  mlh1 (137779711): DNA mismatch repair protein MLH1 [K08734]
  brca2 (137790366): breast cancer 2 susceptibility protein [K08775]
  mus81 (137792289): crossover junction endonuclease MUS81 [K08991; EC 3.1.22.-]
  slx4 (137795050): structure-specific endonuclease subunit SLX4 (BTB/POZ domain-containing protein 12) [K10484]
  137790037: breast cancer type 1 susceptibility protein [K10605; EC 2.3.2.27]
  fancl (137801918): E3 ubiquitin-protein ligase FANCL [K10606; EC 2.3.2.27]
  rpa2 (137781790): replication factor A2 [K10739]
  137785035: replication factor A2 [K10739]
  rpa3 (137785159): replication factor A3 [K10740]
  ercc4 (137789565): DNA excision repair protein ERCC-4 [K10848; EC 3.1.-.-]
  ercc1 (137783012): DNA excision repair protein ERCC-1 [K10849]
  pms2 (137789517): DNA mismatch repair protein PMS2 [K10858]
  rad51c (137801192): RAD51-like protein 2 [K10870]
  fancc (137778928): fanconi anemia group C protein [K10890]
  fancd2 (137796784): fanconi anemia group D2 protein [K10891]
  fance (137801097): fanconi anemia group E protein [K10892]
  fancf (137804483): fanconi anemia group F protein [K10893]
  fancg (137778972): fanconi anemia group G protein [K10894]
  fanci (137803888): fanconi anemia group I protein [K10895]
  fancm (137787777): fanconi anemia group M protein [K10896]
  palb2 (137792808): partner and localizer of BRCA2 [K10897]
  137799592: Fanconi anemia core complex-associated protein 24-like [K10898]
  blm (137803997): bloom syndrome protein [K10901; EC 5.6.2.4]
  atrip (137804879): ATR interacting protein [K10905]
  rmi1 (137804986): RecQ-mediated genome instability protein 1 [K10990]
  faap100 (137789715): fanconi anemia core complex 100 kDa subunit [K10993]
  telo2 (137789556): telomere length regulation protein [K11137]
  137799005: telomere length regulation protein [K11137]
  cenps (137796482): centromere protein S [K11511]
  slx1b (137792669): structure-specific endonuclease subunit SLX1 [K15078; EC 3.6.1.-]
  cenpx (137787111): centromere protein X [K15360]
  137779439: WD repeat-containing protein 48 [K15361]
  brip1 (137791014): fanconi anemia group J protein [K15362; EC 5.6.2.3]
  fan1 (137803572): fanconi-associated nuclease 1 [K15363; EC 3.1.21.-, 3.1.4.1]
  rmi2 (137786485): RecQ-mediated genome instability protein 2 [K15365]
  137792066: DNA polymerase nu [K16618; EC 2.7.7.7]
